Path2Models BMID000000141038: Limonene and pinene degradation
Organism: Frankia symbiont subsp. Datisca glomerata
8 reactions and 5 genes.
The model assigns no subsystems; reactions are grouped by the KEGG pathway of their KEGG reaction, so a group may be only a fragment of its pathway. Arrows are two-way because the pipeline did not curate directions.

1. trans-2-Methyl-5-isopropylhexa-2,5-dienoyl-CoA hydro-lyase (MNXR4971_i), EC 4.2.1.17
   3-Hydroxy-2,6-dimethyl-5-methylene-heptanoyl-CoA ⇌ trans-2-Methyl-5-isopropylhexa-2,5-dienoyl-CoA + H2O  (intracellular)
   Genes: FsymDg_2076 or FsymDg_2116 or FsymDg_3794
   KEGG R06412

2. cis-2-Methyl-5-isopropylhexa-2,5-dienoyl-CoA hydro-lyase (MNXR1023_i), EC 4.2.1.17
   3-Hydroxy-2,6-dimethyl-5-methylene-heptanoyl-CoA ⇌ cis-2-Methyl-5-isopropylhexa-2,5-dienoyl-CoA + H2O  (intracellular)
   Genes: FsymDg_2076 or FsymDg_2116 or FsymDg_3794
   KEGG R06411

3. R09391 (MNXR18844_i), EC 1.14.13.105
   H(+) + (3S)-3-isopropenyl-6-oxoheptanoate ⇌ (4S)-7-hydroxy-4-isoprenyl-7-methyl-2-oxo-oxepanone  (intracellular)
   KEGG R09391

4. (1R,4S)-1-hydroxymenth-8-en-2-one,NADPH:oxygen oxidoreductase (MNXR18843_i), EC 1.14.13.105
   H2O + NADP(+) + (4S)-7-hydroxy-4-isoprenyl-7-methyl-2-oxo-oxepanone ⇌ H(+) + (1R,4S)-1-hydroxylimonen-2-one + dioxygen + NADPH  (intracellular)
   KEGG R09390

5. (1R,2R,4S)-menth-8-ene-1,2-diol:NAD+ 2-oxidoreductase (MNXR8857_i), EC 1.1.1.297
   H(+) + NADH(2-) + (1R,4S)-1-hydroxylimonen-2-one ⇌ (1R,2R,4S)-limonene-1,2-diol + NAD(+)  (intracellular)
   KEGG R09388

6. limonene-1,2-epoxide hydrolase (MNXR9821_i), EC 3.3.2.8
   H2O + a (4S)-1,2-epoxymenth-8-ene ⇌ (1R,2R,4S)-limonene-1,2-diol  (intracellular)
   Genes: MetaCyc_GHLT_2704_MONOMER
   KEGG R09387

7. (S)-limonene,NADPH:oxygen oxidoreductase (MNXR18842_i), EC 1.14.13.107
   H2O + NADP(+) + a (4S)-1,2-epoxymenth-8-ene ⇌ H(+) + dioxygen + NADPH + (4S)-limonene  (intracellular)
   Genes: MetaCyc_GHLT_2722_MONOMER
   KEGG R09389

8. limonene-1,2-epoxide hydrolase (MNXR9824_i), EC 3.3.2.8
   H2O + (4R)-limonene 1beta,2beta-epoxide ⇌ (1S,2S,4R)-limonene-1,2-diol  (intracellular)
   KEGG R05784

Genes: FsymDg_2076, FsymDg_2116, FsymDg_3794, MetaCyc_GHLT_2722_MONOMER, MetaCyc_GHLT_2704_MONOMER